A KEGG organism pathway
Organism: Nocardiopsis exhalans (Prokaryotes > Bacteria > Actinomycetota > Nocardiopsis)
The steps and any description are KEGG's general ones. This genome's genes are matched to them by orthology.

Reactions
* Chorismate <=> Isochorismate (R01717, EC 5.4.4.2). Catalysed by isochorismate synthase: NE857_18260; menaquinone-specific isochorismate synthase: NE857_19825.
* (2S,3S)-2,3-Dihydro-2,3-dihydroxybenzoate => 2,3-Dihydroxybenzoate. (2S,3S)-2,3-Dihydro-2,3-dihydroxybenzoate + NAD+ <=> 2,3-Dihydroxybenzoate + NADH + H+ (R01505, EC 1.3.1.28). Catalysed by 2,3-dihydro-2,3-dihydroxybenzoate dehydrogenase: NE857_18265.
* 2,3-Dihydroxybenzoate => Enterochelin. 6 ATP + 3 2,3-Dihydroxybenzoate + 3 L-Serine <=> Enterochelin + 6 AMP + 6 Diphosphate (R07644, EC 6.3.2.14). Catalysed by 2,3-dihydroxybenzoate---[aryl-carrier protein] ligase: NE857_12340, NE857_18255.

Other genes on the map
* NE857_12315: amino acid adenylation domain-containing protein [K12240; EC 6.2.1.69]
* NE857_12325: Gfo/Idh/MocA family oxidoreductase [K12241]

The pathway described above: Biosynthesis of siderophore group nonribosomal peptides - Nocardiopsis exhalans
KEGG pathway nex01053
Class: Metabolism > Metabolism of terpenoids and polyketides
